Riboflavin biosynthesis in Fusarium flagelliforme

Class: Cofactor biosynthesis. Proteins placed by automatic annotation (unreviewed entries).

Sub-pathway: 2-hydroxy-3-oxobutyl phosphate from D-ribulose 5-phosphate
Step 1 of 1: 3,4-dihydroxy-2-butanone-4-phosphate synthase (EC 4.1.99.12). Genes: FIE12Z_7659 (A0A395MJJ9)
  D-ribulose 5-phosphate = (2S)-2-hydroxy-3-oxobutyl phosphate + formate + H(+) [RHEA:18457]

Sub-pathway: riboflavin from 2-hydroxy-3-oxobutyl phosphate and 5-amino-6-(D-ribitylamino)uracil
Step 1 of 2: 6,7-dimethyl-8-ribityllumazine synthase (EC 2.5.1.78). Genes: FIE12Z_3053 (A0A395MXJ9)
  (2S)-2-hydroxy-3-oxobutyl phosphate + 5-amino-6-(D-ribitylamino)uracil = 6,7-dimethyl-8-(1-D-ribityl)lumazine + phosphate + 2 H2O + H(+) [RHEA:26152]
